Pentose phosphate pathway in Celeribacter indicus

Class: Carbohydrate degradation. Proteins placed by automatic annotation (unreviewed entries).

Sub-pathway: D-ribose 5-phosphate from D-ribulose 5-phosphate (non-oxidative stage)
Step 1 of 1: ribose-5-phosphate isomerase (EC 5.3.1.6). Genes: rpiA (P73_3506, A0A0B5E5G0)
  aldehydo-D-ribose 5-phosphate = D-ribulose 5-phosphate [RHEA:14657]

Sub-pathway: D-glyceraldehyde 3-phosphate and beta-D-fructose 6-phosphate from D-ribose 5-phosphate and D-xylulose 5-phosphate (non-oxidative stage)
Step 2 of 3: transaldolase (EC 2.2.1.2). Genes: tal (P73_1179, A0A0B5DS80)
  D-sedoheptulose 7-phosphate + D-glyceraldehyde 3-phosphate = D-erythrose 4-phosphate + beta-D-fructose 6-phosphate [RHEA:17053]

Sub-pathway: D-ribulose 5-phosphate from D-glucose 6-phosphate (oxidative stage)
Step 1 of 3: glucose-6-phosphate dehydrogenase (NADP(+)) (EC 1.1.1.49); glucose-6-phosphate dehydrogenase [NAD(P)(+)] (EC 1.1.1.363). Genes: zwf (P73_2525, A0A0B5E1G6)
  D-glucose 6-phosphate + NADP(+) = 6-phospho-D-glucono-1,5-lactone + NADPH + H(+) [RHEA:15841]
Step 2 of 3: 6-phosphogluconolactonase (EC 3.1.1.31). Genes: pgl (P73_2526, A0A0B5E2I9)
  6-phospho-D-glucono-1,5-lactone + H2O = 6-phospho-D-gluconate + H(+) [RHEA:12556]
Step 3 of 3: phosphogluconate dehydrogenase (NADP(+)-dependent, decarboxylating) (EC 1.1.1.44). Genes: P73_0861 (A0A0B5DXW4)
  6-phospho-D-gluconate + NADP(+) = D-ribulose 5-phosphate + CO2 + NADPH [RHEA:10116]
